Organism: Jiangella alkaliphila DSM 45079, genome GCF_900105925.1 (Actinomycetota); 3 of 4 orthologous groups of one pathway present.

- ProB, Glutamate 5-kinase (COG0263; EC 2.7.2.11): BLV05_RS14425 (WP_046767363.1, 380 aa)
- ProA, Gamma-glutamyl phosphate reductase (COG0014; EC 1.2.1.41): BLV05_RS14445 (WP_046767360.1, 415 aa)
- ProC, Pyrroline-5-carboxylate reductase (COG0345; EC 1.5.1.2): BLV05_RS00490 (WP_046768273.1, 268 aa)
Not found in this genome: OCDMu (COG2423)

Pathway or system: Proline biosynthesis.
